Exchange and demand reactions in Brochothrix campestris FSL F6 1037
Subsystem of EMBL GEMs Brochothrix campestris FSL F6 1037, a genome-scale metabolic model of Brochothrix campestris FSL F6 1037. It holds 130 reactions.

Boundary reactions, extracellular space, both ways: D-Glucose; H2O; 2-Dehydro-D-gluconate; H+; 2 Hydroxymethyl phenol; L-Leucine; 3-Oxoadipate; 4-Aminobenzoate; L-Alanine; Chloride; L-alanine-D-glutamate-meso-2,6-diaminoheptanedioate-D-alanine; Dextrin; L-Arabinose; L Arabinitol; 4-Aminobutanoate; Acetaldehyde; N-Acetyl-D-glucosamine; Choline; N-Acetylmuramate; Phosphate; Riboflavin; Ammonium; L-Malate; D-Alanyl-D-alanine; D-Alanine; L-Glutamine; Glycine; L-Serine; L-Arginine; Cys-Gly; Maltotriose; N-Acetyl-D-glucosamine(anhydrous)N-Acetylmuramic acid; Fe3+; Arbutin; L-Lysine; Ornithine; Potassium; Beta-Alanine; Cellobiose; Methanol; Alpha Methyl D glucoside; Beta Methylglucoside; Butanesulfonate; Benzoate; Calcium; Cellulose (n=6 repeating units); Magnesium; Mn2+; Co2+; Zinc; Succinate; Formate; CO2; Coenzyme A; Cu2+; O2; L-Glutamate; Cytidine; Deoxycytidine; D-Lactate; Deoxyribose; D-Serine; D-Galacturonate; Ethanolamine; Fe2+; D-Fructose; Fumarate; Glycerophosphoglycerol; D-Galactarate; Galactitol; Reduced glutathione; D-Gluconate; D Gluconate; D-Glucarate; D-Glucuronate; Beta-1,3/1,4-glucan (Barley, n=6, Glc beta1->3,4 Glc); Beta-1,3/1,4-glucan (Barley, n=4, Glc beta1->3,4 Glc); Glycerol 3-phosphate; D-Glyceraldehyde; Glycine betaine; Glycolate; Glycerol; Oxidized glutathione; Hydrogen peroxide; Guanine; Hydrogen sulfide; Hydroquinone; Hypoxanthine; L-Isoleucine; Myo-Inositol; L-Lactate; Laminaribiose; Maltoheptaose; D-Mannose; Two linked disacharide pentapeptide murein units (uncrosslinked, middle of chain); Two disacharide linked murein units, pentapeptide crosslinked tetrapeptide (A2pm->D-ala) (middle of chain); Two disacharide linked murein units, pentapeptide corsslinked tripeptide (A2pm->A2pm) (middle of chain); Three linked disacharide pentapeptide murein units (uncrosslinked, middle of chain); Three disacharide linked murein units (pentapeptide crosslinked tetrapeptide (A2pm->D-ala) tetrapeptide corsslinked tetrapeptide (A2pm->D-ala)) (middle of chain); L-Methionine; L Methionine S oxide; L methionine R oxide; D-Mannitol; Undecaprenyl-diphospho-N-acetylmuramoyl-(N-acetylglucosamine)-L-ala-D-glu-meso-2,6-diaminopimeloyl-D-ala-D-ala; Undecaprenyl diphosphate; NMN; Nitrite; Uridine; Propanal; Putrescine; Sulfate; Urate; L-Valine; Spermidine; Urea; D-Ribose; L-Rhamnose; Salicin; D-Sorbitol; Sulfur; Sucrose; Thiamin; Thymidine; Thymine; Trehalose; Uracil; Xanthine.
Boundary reactions, cytosol, leaves the system: 5'-deoxyribose; Heme O; Lipoate (protein bound).